# Penicillin and cephalosporin biosynthesis - Companilactobacillus zhachilii
KEGG pathway lzh00311
Organism: Companilactobacillus zhachilii (Prokaryotes > Bacteria > Bacilli > Companilactobacillus)
Derived from the reference map by orthology, which does not show that the pathway is active here.
Class: Metabolism > Biosynthesis of other secondary metabolites

Reactions
Penicillin => 6-Aminopenicillanate. Penicillin + H2O <=> Carboxylate + 6-Aminopenicillanate (R02170, EC 3.5.1.11). Catalysed by penicillin V amidase: D1B17_10985.
Penicillin => Penicilloic acid. Penicillin + H2O <=> Penicilloic acid (R06363, EC 3.5.2.6). Catalysed by beta-lactamase class A: D1B17_11750.
